A KEGG organism pathway
Organism: Syntrophotalea carbinolica (Prokaryotes > Bacteria > Thermodesulfobacteriota > Syntrophotalea)
Projected from a reference pathway through KEGG orthologs, so not all of it need apply to this organism.

Genes
pulQ-2 (Pcar_0136): general secretion pathway protein D [K02453]
pulQ-1 (Pcar_1679): general secretion pathway protein D [K02453]
pulG-2 (Pcar_0137): general secretion pathway protein G [K02456]
oxpG-2 (Pcar_0138): general secretion pathway protein G [K02456]
pihA (Pcar_0876): general secretion pathway protein G [K02456]
pulG-1 (Pcar_1678): general secretion pathway protein G [K02456]
oxpG-1 (Pcar_3311): general secretion pathway protein G [K02456]
secA (Pcar_2323): preprotein translocase, SecA subunit [K03070; EC 7.4.2.8]
secD (Pcar_1892): preprotein translocase subunit SecD [K03072]
secE (Pcar_0688): preprotein translocase subunit SecE [K03073]
secF (Pcar_1891): preprotein translocase subunit SecF [K03074]
secG (Pcar_1334): preprotein translocase subunit SecG [K03075]
secY (Pcar_0721): preprotein translocase subunit SecY [K03076]
ffh (Pcar_2225): signal recognition particle protein [K03106; EC 3.6.5.4]
ftsY (Pcar_2354): fused signal recognition particle receptor [K03110]
tatB (Pcar_0093): sec-independent protein translocase protein TatA [K03116]
tatA (Pcar_3370): sec-independent protein translocase protein TatA [K03116]
tatC (Pcar_0094): sec-independent protein translocase protein TatC [K03118]
yajC (Pcar_1893): preprotein translocase subunit YajC [K03210]
yidC (Pcar_3143): preprotein translocase subunit YidC [K03217]
tssM (Pcar_2811): type VI secretion system protein ImpL [K11891]
tssL (Pcar_2810): type VI secretion system protein ImpK [K11892]
tssD (Pcar_2816): type VI secretion system secreted protein Hcp [K11903]
tssI-1 (Pcar_2821): type VI secretion system secreted protein VgrG [K11904]
tssJ (Pcar_2808): type VI secretion system protein VasD [K11906]
tssH (Pcar_2820): type VI secretion system protein VasG [K11907]
Pcar_2126: efflux pump, RND family, outer membrane protein [K12340]

The pathway described above: Bacterial secretion system - Syntrophotalea carbinolica
KEGG pathway pca03070
Class: Environmental Information Processing > Membrane transport
